MapMan bin: Enzyme classification > EC_1 oxidoreductases > EC_1.2 oxidoreductase acting on aldehyde or oxo group of donor
Species: Petunia axillaris
Database: MapMan bin assignment (PLAZA 5.0)
Identifier: 50.1.2
Parent bin: Enzyme classification > EC_1 oxidoreductases

Genes assigned to this bin (10):
Peaxi162Scf00421g00337, Peaxi162Scf00089g00323, Peaxi162Scf00083g00191, Peaxi162Scf00763g00325, Peaxi162Scf00128g00827, Peaxi162Scf00452g00210, Peaxi162Scf00862g00111, Peaxi162Scf00051g01311, Peaxi162Scf01274g00013, Peaxi162Scf00083g01919
